Regulon: Rsa1.0_05233.1_g00002.1 targets (part 1 of 2)
Species: Raphanus sativus
Database: PlantRegMap
Method: promoter motif matches that lie in conserved elements or pass the FunTFBS conservation filter

Targets with a functional binding site (FunTFBS) (300):
Rsa1.0_05974.1_g00002.1, Rsa1.0_00005.1_g00026.1, Rsa1.0_00816.1_g00034.1, Rsa1.0_00065.1_g00076.1, Rsa1.0_00620.1_g00014.1, Rsa1.0_00319.1_g00003.1, Rsa1.0_02473.1_g00005.1, Rsa1.0_00825.1_g00004.1, Rsa1.0_02028.1_g00007.1, Rsa1.0_02000.1_g00005.1, Rsa1.0_00067.1_g00013.1, Rsa1.0_00196.1_g00008.1, Rsa1.0_00067.1_g00029.1, Rsa1.0_00787.1_g00010.1, Rsa1.0_00300.1_g00006.1, Rsa1.0_02868.1_g00002.1, Rsa1.0_01491.1_g00005.1, Rsa1.0_00683.1_g00010.1, Rsa1.0_00537.1_g00015.1, Rsa1.0_00627.1_g00004.1, Rsa1.0_00354.1_g00012.1, Rsa1.0_00075.1_g00007.1, Rsa1.0_00185.1_g00005.1, Rsa1.0_00706.1_g00042.1, Rsa1.0_03292.1_g00002.1,
Rsa1.0_04534.1_g00001.1, Rsa1.0_01445.1_g00003.1, Rsa1.0_00699.1_g00004.1, Rsa1.0_00269.1_g00013.1, Rsa1.0_01011.1_g00007.1, Rsa1.0_00665.1_g00012.1, Rsa1.0_00065.1_g00034.1, Rsa1.0_01648.1_g00005.1, Rsa1.0_00405.1_g00005.1, Rsa1.0_00848.1_g00021.1, Rsa1.0_00128.1_g00010.1, Rsa1.0_02944.1_g00002.1, Rsa1.0_02000.1_g00004.1, Rsa1.0_00825.1_g00005.1, Rsa1.0_01493.1_g00008.1, Rsa1.0_01043.1_g00004.1, Rsa1.0_03774.1_g00004.1, Rsa1.0_00426.1_g00014.1, Rsa1.0_00068.1_g00006.1, Rsa1.0_00817.1_g00014.1, Rsa1.0_01138.1_g00001.1, Rsa1.0_00056.1_g00001.1, Rsa1.0_01850.1_g00003.1, Rsa1.0_01207.1_g00005.1, Rsa1.0_00352.1_g00012.1,
Rsa1.0_01662.1_g00009.1, Rsa1.0_01884.1_g00004.1, Rsa1.0_00472.1_g00020.1, Rsa1.0_06073.1_g00002.1, Rsa1.0_00008.1_g00003.1, Rsa1.0_00121.1_g00017.1, Rsa1.0_00476.1_g00007.1, Rsa1.0_00422.1_g00008.1, Rsa1.0_00056.1_g00066.1, Rsa1.0_02020.1_g00005.1, Rsa1.0_00204.1_g00027.1, Rsa1.0_04238.1_g00001.1, Rsa1.0_04757.1_g00001.1, Rsa1.0_00035.1_g00027.1, Rsa1.0_00427.1_g00011.1, Rsa1.0_04286.1_g00002.1, Rsa1.0_00628.1_g00025.1, Rsa1.0_00367.1_g00014.1, Rsa1.0_00013.1_g00031.1, Rsa1.0_04081.1_g00003.1, Rsa1.0_00425.1_g00004.1, Rsa1.0_04079.1_g00001.1, Rsa1.0_01717.1_g00001.1, Rsa1.0_00240.1_g00009.1, Rsa1.0_01355.1_g00016.1,
Rsa1.0_02466.1_g00007.1, Rsa1.0_00025.1_g00041.1, Rsa1.0_00179.1_g00040.1, Rsa1.0_00036.1_g00001.1, Rsa1.0_00075.1_g00006.1, Rsa1.0_00356.1_g00006.1, Rsa1.0_00545.1_g00014.1, Rsa1.0_02281.1_g00004.1, Rsa1.0_01966.1_g00005.1, Rsa1.0_03834.1_g00008.1, Rsa1.0_00514.1_g00001.1, Rsa1.0_01081.1_g00024.1, Rsa1.0_00413.1_g00021.1, Rsa1.0_00069.1_g00038.1, Rsa1.0_03925.1_g00001.1, Rsa1.0_00821.1_g00002.1, Rsa1.0_00409.1_g00007.1, Rsa1.0_01001.1_g00008.1, Rsa1.0_04795.1_g00004.1, Rsa1.0_01046.1_g00011.1, Rsa1.0_00409.1_g00019.1, Rsa1.0_00107.1_g00035.1, Rsa1.0_02362.1_g00001.1, Rsa1.0_00722.1_g00003.1, Rsa1.0_01331.1_g00003.1,
Rsa1.0_06561.1_g00001.1, Rsa1.0_00097.1_g00013.1, Rsa1.0_01682.1_g00002.1, Rsa1.0_00383.1_g00036.1, Rsa1.0_02020.1_g00003.1, Rsa1.0_00741.1_g00006.1, Rsa1.0_01622.1_g00006.1, Rsa1.0_01186.1_g00008.1, Rsa1.0_00128.1_g00011.1, Rsa1.0_03438.1_g00005.1, Rsa1.0_01925.1_g00003.1, Rsa1.0_04925.1_g00003.1, Rsa1.0_03069.1_g00007.1, Rsa1.0_01238.1_g00005.1, Rsa1.0_03345.1_g00003.1, Rsa1.0_00476.1_g00041.1, Rsa1.0_00131.1_g00057.1, Rsa1.0_00122.1_g00025.1, Rsa1.0_05661.1_g00002.1, Rsa1.0_03774.1_g00005.1, Rsa1.0_01226.1_g00004.1, Rsa1.0_01791.1_g00008.1, Rsa1.0_05082.1_g00002.1, Rsa1.0_00273.1_g00027.1, Rsa1.0_01485.1_g00008.1,
Rsa1.0_00589.1_g00024.1, Rsa1.0_02727.1_g00001.1, Rsa1.0_03794.1_g00002.1, Rsa1.0_00011.1_g00001.1, Rsa1.0_00910.1_g00008.1, Rsa1.0_05501.1_g00002.1, Rsa1.0_00065.1_g00001.1, Rsa1.0_00497.1_g00012.1, Rsa1.0_00163.1_g00007.1, Rsa1.0_01445.1_g00002.1, Rsa1.0_04007.1_g00002.1, Rsa1.0_02454.1_g00004.1, Rsa1.0_01350.1_g00003.1, Rsa1.0_01857.1_g00008.1, Rsa1.0_03591.1_g00001.1, Rsa1.0_01023.1_g00003.1, Rsa1.0_01452.1_g00010.1, Rsa1.0_00802.1_g00007.1, Rsa1.0_00820.1_g00009.1, Rsa1.0_00145.1_g00007.1, Rsa1.0_01997.1_g00013.1, Rsa1.0_00469.1_g00008.1, Rsa1.0_02244.1_g00004.1, Rsa1.0_00821.1_g00003.1, Rsa1.0_04242.1_g00002.1,
Rsa1.0_03113.1_g00003.1, Rsa1.0_03668.1_g00001.1, Rsa1.0_00682.1_g00005.1, Rsa1.0_04159.1_g00002.1, Rsa1.0_00056.1_g00014.1, Rsa1.0_01157.1_g00006.1, Rsa1.0_02872.1_g00004.1, Rsa1.0_00198.1_g00038.1, Rsa1.0_01712.1_g00005.1, Rsa1.0_00817.1_g00015.1, Rsa1.0_02327.1_g00003.1, Rsa1.0_01546.1_g00005.1, Rsa1.0_01079.1_g00003.1, Rsa1.0_00108.1_g00078.1, Rsa1.0_02931.1_g00004.1, Rsa1.0_02581.1_g00007.1, Rsa1.0_02671.1_g00002.1, Rsa1.0_03460.1_g00001.1, Rsa1.0_00063.1_g00024.1, Rsa1.0_00016.1_g00038.1, Rsa1.0_00188.1_g00003.1, Rsa1.0_00336.1_g00009.1, Rsa1.0_00019.1_g00019.1, Rsa1.0_00877.1_g00004.1, Rsa1.0_00507.1_g00014.1,
Rsa1.0_00096.1_g00028.1, Rsa1.0_02020.1_g00001.1, Rsa1.0_01412.1_g00009.1, Rsa1.0_00816.1_g00024.1, Rsa1.0_00816.1_g00014.1, Rsa1.0_02253.1_g00001.1, Rsa1.0_02579.1_g00004.1, Rsa1.0_00827.1_g00010.1, Rsa1.0_00038.1_g00034.1, Rsa1.0_00040.1_g00024.1, Rsa1.0_00802.1_g00010.1, Rsa1.0_00198.1_g00039.1, Rsa1.0_01225.1_g00007.1, Rsa1.0_00012.1_g00035.1, Rsa1.0_00003.1_g00018.1, Rsa1.0_01081.1_g00003.1, Rsa1.0_02036.1_g00003.1, Rsa1.0_04242.1_g00001.1, Rsa1.0_00006.1_g00066.1, Rsa1.0_00025.1_g00046.1, Rsa1.0_01166.1_g00005.1, Rsa1.0_00002.1_g00062.1, Rsa1.0_04848.1_g00001.1, Rsa1.0_03862.1_g00006.1, Rsa1.0_00111.1_g00037.1,
Rsa1.0_04396.1_g00005.1, Rsa1.0_00280.1_g00010.1, Rsa1.0_01255.1_g00004.1, Rsa1.0_05070.1_g00001.1, Rsa1.0_00017.1_g00086.1, Rsa1.0_00204.1_g00028.1, Rsa1.0_03044.1_g00001.1, Rsa1.0_00127.1_g00025.1, Rsa1.0_00670.1_g00007.1, Rsa1.0_00911.1_g00006.1, Rsa1.0_00505.1_g00014.1, Rsa1.0_00006.1_g00031.1, Rsa1.0_05233.1_g00002.1, Rsa1.0_00128.1_g00045.1, Rsa1.0_00905.1_g00007.1, Rsa1.0_00308.1_g00004.1, Rsa1.0_01651.1_g00001.1, Rsa1.0_00915.1_g00022.1, Rsa1.0_02808.1_g00003.1, Rsa1.0_00067.1_g00052.1, Rsa1.0_00164.1_g00003.1, Rsa1.0_00300.1_g00005.1, Rsa1.0_00741.1_g00005.1, Rsa1.0_04608.1_g00002.1, Rsa1.0_01544.1_g00010.1,
Rsa1.0_03992.1_g00004.1, Rsa1.0_00192.1_g00036.1, Rsa1.0_01959.1_g00004.1, Rsa1.0_00065.1_g00033.1, Rsa1.0_00121.1_g00016.1, Rsa1.0_01099.1_g00007.1, Rsa1.0_02505.1_g00010.1, Rsa1.0_05742.1_g00001.1, Rsa1.0_01899.1_g00006.1, Rsa1.0_00833.1_g00014.1, Rsa1.0_00583.1_g00001.1, Rsa1.0_05676.1_g00002.1, Rsa1.0_06124.1_g00001.1, Rsa1.0_01662.1_g00007.1, Rsa1.0_06078.1_g00001.1, Rsa1.0_00627.1_g00005.1, Rsa1.0_01588.1_g00003.1, Rsa1.0_01401.1_g00008.1, Rsa1.0_02922.1_g00006.1, Rsa1.0_03513.1_g00002.1, Rsa1.0_01931.1_g00004.1, Rsa1.0_00816.1_g00036.1, Rsa1.0_00269.1_g00009.1, Rsa1.0_00066.1_g00015.1, Rsa1.0_00069.1_g00037.1,
Rsa1.0_00190.1_g00044.1, Rsa1.0_00096.1_g00035.1, Rsa1.0_00027.1_g00058.1, Rsa1.0_05653.1_g00001.1, Rsa1.0_05934.1_g00004.1, Rsa1.0_02409.1_g00002.1, Rsa1.0_02043.1_g00012.1, Rsa1.0_01884.1_g00005.1, Rsa1.0_00467.1_g00017.1, Rsa1.0_03834.1_g00004.1, Rsa1.0_00711.1_g00013.1, Rsa1.0_00190.1_g00045.1, Rsa1.0_00026.1_g00024.1, Rsa1.0_01896.1_g00001.1, Rsa1.0_02843.1_g00003.1, Rsa1.0_03141.1_g00006.1, Rsa1.0_01968.1_g00001.1, Rsa1.0_00123.1_g00019.1, Rsa1.0_03502.1_g00003.1, Rsa1.0_00131.1_g00056.1, Rsa1.0_00135.1_g00029.1, Rsa1.0_04662.1_g00004.1, Rsa1.0_00329.1_g00041.1, Rsa1.0_01143.1_g00007.1, Rsa1.0_04576.1_g00003.1,
Rsa1.0_01771.1_g00005.1, Rsa1.0_04222.1_g00003.1, Rsa1.0_02481.1_g00001.1, Rsa1.0_00339.1_g00008.1, Rsa1.0_05418.1_g00001.1, Rsa1.0_01536.1_g00013.1, Rsa1.0_00096.1_g00034.1, Rsa1.0_03342.1_g00003.1, Rsa1.0_01023.1_g00002.1, Rsa1.0_01850.1_g00002.1, Rsa1.0_04394.1_g00004.1, Rsa1.0_02671.1_g00001.1, Rsa1.0_00507.1_g00013.1, Rsa1.0_00832.1_g00005.1, Rsa1.0_00471.1_g00021.1, Rsa1.0_00196.1_g00009.1, Rsa1.0_03037.1_g00004.1, Rsa1.0_00263.1_g00020.1, Rsa1.0_00682.1_g00006.1, Rsa1.0_02592.1_g00001.1, Rsa1.0_03277.1_g00001.1, Rsa1.0_00329.1_g00042.1, Rsa1.0_02601.1_g00001.1, Rsa1.0_00146.1_g00025.1, Rsa1.0_04279.1_g00001.1

Targets with a motif in a conserved element (990):
Rsa1.0_00001.1_g00050.1, Rsa1.0_00001.1_g00067.1, Rsa1.0_00001.1_g00069.1, Rsa1.0_00002.1_g00100.1, Rsa1.0_00005.1_g00015.1, Rsa1.0_00006.1_g00043.1, Rsa1.0_00006.1_g00054.1, Rsa1.0_00006.1_g00062.1, Rsa1.0_00006.1_g00063.1, Rsa1.0_00008.1_g00023.1, Rsa1.0_00008.1_g00024.1, Rsa1.0_00008.1_g00069.1, Rsa1.0_00009.1_g00007.1, Rsa1.0_00009.1_g00015.1, Rsa1.0_00010.1_g00004.1, Rsa1.0_00014.1_g00021.1, Rsa1.0_00014.1_g00022.1, Rsa1.0_00014.1_g00023.1, Rsa1.0_00016.1_g00005.1, Rsa1.0_00016.1_g00035.1, Rsa1.0_00016.1_g00056.1, Rsa1.0_00016.1_g00077.1, Rsa1.0_00016.1_g00089.1, Rsa1.0_00016.1_g00097.1, Rsa1.0_00017.1_g00023.1,
Rsa1.0_00017.1_g00116.1, Rsa1.0_00018.1_g00034.1, Rsa1.0_00018.1_g00069.1, Rsa1.0_00019.1_g00027.1, Rsa1.0_00019.1_g00056.1, Rsa1.0_00019.1_g00070.1, Rsa1.0_00019.1_g00076.1, Rsa1.0_00022.1_g00033.1, Rsa1.0_00024.1_g00011.1, Rsa1.0_00024.1_g00021.1, Rsa1.0_00024.1_g00022.1, Rsa1.0_00025.1_g00003.1, Rsa1.0_00025.1_g00004.1, Rsa1.0_00025.1_g00009.1, Rsa1.0_00025.1_g00024.1, Rsa1.0_00025.1_g00030.1, Rsa1.0_00026.1_g00020.1, Rsa1.0_00028.1_g00019.1, Rsa1.0_00030.1_g00034.1, Rsa1.0_00030.1_g00043.1, Rsa1.0_00031.1_g00011.1, Rsa1.0_00031.1_g00014.1, Rsa1.0_00031.1_g00019.1, Rsa1.0_00031.1_g00022.1, Rsa1.0_00032.1_g00006.1,
Rsa1.0_00033.1_g00013.1, Rsa1.0_00034.1_g00011.1, Rsa1.0_00035.1_g00015.1, Rsa1.0_00035.1_g00016.1, Rsa1.0_00037.1_g00002.1, Rsa1.0_00037.1_g00015.1, Rsa1.0_00037.1_g00032.1, Rsa1.0_00039.1_g00036.1, Rsa1.0_00039.1_g00049.1, Rsa1.0_00040.1_g00019.1, Rsa1.0_00040.1_g00020.1, Rsa1.0_00044.1_g00060.1, Rsa1.0_00046.1_g00006.1, Rsa1.0_00046.1_g00015.1, Rsa1.0_00046.1_g00030.1, Rsa1.0_00047.1_g00027.1, Rsa1.0_00047.1_g00029.1, Rsa1.0_00047.1_g00035.1, Rsa1.0_00049.1_g00013.1, Rsa1.0_00049.1_g00014.1, Rsa1.0_00050.1_g00007.1, Rsa1.0_00050.1_g00029.1, Rsa1.0_00052.1_g00017.1, Rsa1.0_00053.1_g00017.1, Rsa1.0_00054.1_g00005.1,
Rsa1.0_00055.1_g00006.1, Rsa1.0_00055.1_g00007.1, Rsa1.0_00055.1_g00048.1, Rsa1.0_00056.1_g00003.1, Rsa1.0_00056.1_g00009.1, Rsa1.0_00056.1_g00013.1, Rsa1.0_00056.1_g00023.1, Rsa1.0_00056.1_g00069.1, Rsa1.0_00058.1_g00020.1, Rsa1.0_00062.1_g00041.1, Rsa1.0_00064.1_g00005.1, Rsa1.0_00064.1_g00019.1, Rsa1.0_00064.1_g00040.1, Rsa1.0_00065.1_g00002.1, Rsa1.0_00065.1_g00003.1, Rsa1.0_00065.1_g00007.1, Rsa1.0_00065.1_g00009.1, Rsa1.0_00065.1_g00073.1, Rsa1.0_00066.1_g00010.1, Rsa1.0_00067.1_g00016.1, Rsa1.0_00067.1_g00017.1, Rsa1.0_00067.1_g00028.1, Rsa1.0_00067.1_g00064.1, Rsa1.0_00068.1_g00013.1, Rsa1.0_00069.1_g00002.1,
Rsa1.0_00069.1_g00006.1, Rsa1.0_00069.1_g00041.1, Rsa1.0_00071.1_g00034.1, Rsa1.0_00071.1_g00047.1, Rsa1.0_00073.1_g00010.1, Rsa1.0_00073.1_g00027.1, Rsa1.0_00077.1_g00026.1, Rsa1.0_00078.1_g00008.1, Rsa1.0_00078.1_g00028.1, Rsa1.0_00078.1_g00034.1, Rsa1.0_00078.1_g00035.1, Rsa1.0_00081.1_g00026.1, Rsa1.0_00082.1_g00001.1, Rsa1.0_00084.1_g00015.1, Rsa1.0_00086.1_g00014.1, Rsa1.0_00087.1_g00019.1, Rsa1.0_00087.1_g00026.1, Rsa1.0_00087.1_g00027.1, Rsa1.0_00087.1_g00028.1, Rsa1.0_00087.1_g00061.1, Rsa1.0_00087.1_g00069.1, Rsa1.0_00087.1_g00107.1, Rsa1.0_00087.1_g00112.1, Rsa1.0_00088.1_g00013.1, Rsa1.0_00088.1_g00026.1,
Rsa1.0_00089.1_g00032.1, Rsa1.0_00090.1_g00029.1, Rsa1.0_00092.1_g00008.1, Rsa1.0_00092.1_g00034.1, Rsa1.0_00092.1_g00035.1, Rsa1.0_00092.1_g00068.1, Rsa1.0_00093.1_g00011.1, Rsa1.0_00094.1_g00031.1, Rsa1.0_00095.1_g00008.1, Rsa1.0_00095.1_g00014.1, Rsa1.0_00096.1_g00014.1, Rsa1.0_00096.1_g00023.1, Rsa1.0_00101.1_g00025.1, Rsa1.0_00101.1_g00026.1, Rsa1.0_00101.1_g00036.1, Rsa1.0_00104.1_g00052.1, Rsa1.0_00105.1_g00027.1, Rsa1.0_00107.1_g00059.1, Rsa1.0_00107.1_g00060.1, Rsa1.0_00108.1_g00019.1, Rsa1.0_00110.1_g00020.1, Rsa1.0_00111.1_g00019.1, Rsa1.0_00111.1_g00053.1, Rsa1.0_00112.1_g00003.1, Rsa1.0_00112.1_g00006.1,
Rsa1.0_00112.1_g00016.1, Rsa1.0_00112.1_g00017.1, Rsa1.0_00113.1_g00001.1, Rsa1.0_00115.1_g00010.1, Rsa1.0_00116.1_g00003.1, Rsa1.0_00116.1_g00026.1, Rsa1.0_00116.1_g00037.1, Rsa1.0_00117.1_g00013.1, Rsa1.0_00118.1_g00012.1, Rsa1.0_00119.1_g00035.1, Rsa1.0_00119.1_g00055.1, Rsa1.0_00121.1_g00022.1, Rsa1.0_00121.1_g00023.1, Rsa1.0_00122.1_g00011.1, Rsa1.0_00123.1_g00057.1, Rsa1.0_00127.1_g00012.1, Rsa1.0_00127.1_g00019.1, Rsa1.0_00127.1_g00033.1, Rsa1.0_00128.1_g00004.1, Rsa1.0_00131.1_g00045.1, Rsa1.0_00131.1_g00051.1, Rsa1.0_00131.1_g00053.1, Rsa1.0_00131.1_g00064.1, Rsa1.0_00134.1_g00001.1, Rsa1.0_00134.1_g00019.1,
Rsa1.0_00134.1_g00038.1, Rsa1.0_00136.1_g00018.1, Rsa1.0_00137.1_g00017.1, Rsa1.0_00141.1_g00014.1, Rsa1.0_00144.1_g00002.1, Rsa1.0_00146.1_g00013.1, Rsa1.0_00149.1_g00019.1, Rsa1.0_00150.1_g00024.1, Rsa1.0_00153.1_g00031.1, Rsa1.0_00156.1_g00028.1, Rsa1.0_00157.1_g00023.1, Rsa1.0_00157.1_g00031.1, Rsa1.0_00159.1_g00025.1, Rsa1.0_00165.1_g00006.1, Rsa1.0_00165.1_g00007.1, Rsa1.0_00165.1_g00011.1, Rsa1.0_00170.1_g00021.1, Rsa1.0_00171.1_g00018.1, Rsa1.0_00172.1_g00011.1, Rsa1.0_00175.1_g00009.1, Rsa1.0_00176.1_g00001.1, Rsa1.0_00178.1_g00007.1, Rsa1.0_00178.1_g00008.1, Rsa1.0_00178.1_g00009.1, Rsa1.0_00178.1_g00011.1,
Rsa1.0_00178.1_g00012.1, Rsa1.0_00178.1_g00024.1, Rsa1.0_00179.1_g00011.1, Rsa1.0_00179.1_g00026.1, Rsa1.0_00179.1_g00041.1, Rsa1.0_00179.1_g00062.1, Rsa1.0_00181.1_g00008.1, Rsa1.0_00184.1_g00012.1, Rsa1.0_00184.1_g00015.1, Rsa1.0_00188.1_g00007.1, Rsa1.0_00190.1_g00001.1, Rsa1.0_00190.1_g00022.1, Rsa1.0_00192.1_g00041.1, Rsa1.0_00194.1_g00003.1, Rsa1.0_00194.1_g00008.1, Rsa1.0_00196.1_g00020.1, Rsa1.0_00197.1_g00007.1, Rsa1.0_00197.1_g00017.1, Rsa1.0_00198.1_g00027.1, Rsa1.0_00198.1_g00028.1, Rsa1.0_00199.1_g00033.1, Rsa1.0_00201.1_g00009.1, Rsa1.0_00201.1_g00036.1, Rsa1.0_00203.1_g00002.1, Rsa1.0_00204.1_g00003.1,
Rsa1.0_00204.1_g00013.1, Rsa1.0_00204.1_g00018.1, Rsa1.0_00205.1_g00033.1, Rsa1.0_00207.1_g00010.1, Rsa1.0_00208.1_g00007.1, Rsa1.0_00210.1_g00006.1, Rsa1.0_00212.1_g00005.1, Rsa1.0_00215.1_g00009.1, Rsa1.0_00215.1_g00012.1, Rsa1.0_00216.1_g00005.1, Rsa1.0_00217.1_g00011.1, Rsa1.0_00218.1_g00025.1, Rsa1.0_00220.1_g00016.1, Rsa1.0_00221.1_g00009.1, Rsa1.0_00223.1_g00012.1, Rsa1.0_00224.1_g00009.1, Rsa1.0_00224.1_g00028.1, Rsa1.0_00230.1_g00016.1, Rsa1.0_00230.1_g00017.1, Rsa1.0_00233.1_g00001.1, Rsa1.0_00233.1_g00002.1, Rsa1.0_00237.1_g00001.1, Rsa1.0_00237.1_g00002.1, Rsa1.0_00237.1_g00040.1, Rsa1.0_00239.1_g00008.1,
Rsa1.0_00245.1_g00017.1, Rsa1.0_00246.1_g00004.1, Rsa1.0_00246.1_g00020.1, Rsa1.0_00249.1_g00010.1, Rsa1.0_00250.1_g00015.1, Rsa1.0_00253.1_g00026.1, Rsa1.0_00265.1_g00024.1, Rsa1.0_00271.1_g00021.1, Rsa1.0_00273.1_g00047.1, Rsa1.0_00273.1_g00048.1, Rsa1.0_00282.1_g00019.1, Rsa1.0_00284.1_g00015.1, Rsa1.0_00288.1_g00020.1, Rsa1.0_00288.1_g00021.1, Rsa1.0_00291.1_g00012.1, Rsa1.0_00294.1_g00017.1, Rsa1.0_00301.1_g00056.1, Rsa1.0_00302.1_g00018.1, Rsa1.0_00303.1_g00001.1, Rsa1.0_00305.1_g00004.1, Rsa1.0_00305.1_g00025.1, Rsa1.0_00313.1_g00003.1, Rsa1.0_00320.1_g00006.1, Rsa1.0_00321.1_g00003.1, Rsa1.0_00321.1_g00013.1,
Rsa1.0_00321.1_g00014.1, Rsa1.0_00324.1_g00021.1, Rsa1.0_00329.1_g00007.1, Rsa1.0_00329.1_g00037.1, Rsa1.0_00332.1_g00001.1, Rsa1.0_00332.1_g00009.1, Rsa1.0_00335.1_g00023.1, Rsa1.0_00336.1_g00018.1, Rsa1.0_00339.1_g00007.1, Rsa1.0_00340.1_g00025.1, Rsa1.0_00341.1_g00011.1, Rsa1.0_00341.1_g00039.1, Rsa1.0_00345.1_g00003.1, Rsa1.0_00347.1_g00017.1, Rsa1.0_00351.1_g00025.1, Rsa1.0_00353.1_g00004.1, Rsa1.0_00354.1_g00011.1, Rsa1.0_00356.1_g00008.1, Rsa1.0_00359.1_g00007.1, Rsa1.0_00359.1_g00016.1, Rsa1.0_00360.1_g00018.1, Rsa1.0_00361.1_g00013.1, Rsa1.0_00362.1_g00019.1, Rsa1.0_00363.1_g00002.1, Rsa1.0_00363.1_g00011.1,
Rsa1.0_00365.1_g00014.1, Rsa1.0_00374.1_g00022.1, Rsa1.0_00376.1_g00014.1, Rsa1.0_00376.1_g00017.1, Rsa1.0_00382.1_g00016.1, Rsa1.0_00383.1_g00013.1, Rsa1.0_00383.1_g00019.1, Rsa1.0_00383.1_g00026.1, Rsa1.0_00385.1_g00004.1, Rsa1.0_00386.1_g00022.1, Rsa1.0_00387.1_g00004.1, Rsa1.0_00387.1_g00019.1, Rsa1.0_00394.1_g00023.1, Rsa1.0_00394.1_g00025.1, Rsa1.0_00394.1_g00026.1, Rsa1.0_00397.1_g00001.1, Rsa1.0_00397.1_g00008.1, Rsa1.0_00401.1_g00011.1, Rsa1.0_00402.1_g00004.1, Rsa1.0_00403.1_g00003.1, Rsa1.0_00413.1_g00004.1, Rsa1.0_00413.1_g00005.1, Rsa1.0_00413.1_g00013.1, Rsa1.0_00414.1_g00018.1, Rsa1.0_00414.1_g00025.1,
Rsa1.0_00415.1_g00012.1, Rsa1.0_00419.1_g00021.1, Rsa1.0_00421.1_g00014.1, Rsa1.0_00423.1_g00005.1, Rsa1.0_00425.1_g00015.1, Rsa1.0_00426.1_g00016.1, Rsa1.0_00427.1_g00004.1, Rsa1.0_00428.1_g00005.1, Rsa1.0_00430.1_g00005.1, Rsa1.0_00434.1_g00017.1, Rsa1.0_00435.1_g00011.1, Rsa1.0_00437.1_g00003.1, Rsa1.0_00437.1_g00007.1, Rsa1.0_00439.1_g00016.1, Rsa1.0_00447.1_g00008.1, Rsa1.0_00448.1_g00007.1, Rsa1.0_00448.1_g00013.1, Rsa1.0_00451.1_g00020.1, Rsa1.0_00451.1_g00034.1, Rsa1.0_00453.1_g00011.1, Rsa1.0_00457.1_g00037.1, Rsa1.0_00457.1_g00038.1, Rsa1.0_00458.1_g00010.1, Rsa1.0_00458.1_g00012.1, Rsa1.0_00459.1_g00010.1
